AGORA2 Enterobacter cloacae GGT036: Alanine and aspartate metabolism
Organism: Enterobacter cloacae GGT036
10 reactions and 13 genes.

1. Alanine glyoxylate aminotransferase (irreversible) (AGTi), EC 2.6.1.44
   L-alanine + glyoxylate => Glycine + Pyruvate  (cytosol)
   Genes: Enterobacter_cloacae_GGT036__.RAST.CDS.1578 and Enterobacter_cloacae_GGT036__.RAST.CDS.1578

2. Alanine Racemase (ALAR), EC 5.1.1.1
   L-alanine <=> D-alanine  (cytosol)
   Genes: Enterobacter_cloacae_GGT036__.RAST.CDS.2712 or Enterobacter_cloacae_GGT036__.RAST.CDS.307

3. D-alanine--D-alanine ligase (EC 6.3.2.4) (ALAALA)
   2 D-alanine + ATP => ADP + D-Alanyl-D-alanine + H+ + phosphate  (cytosol)

4. D-Amino acid dehydrogenase (DAAD), EC 1.4.99.1
   D-alanine + FAD + H2O => FADH2 + Ammonium + Pyruvate  (cytosol)
   Genes: Enterobacter_cloacae_GGT036__.RAST.CDS.2713

5. Argininosuccinate Synthase (ARGSS), EC 6.3.4.5
   L-aspartate + ATP + L-citrulline => AMP + N(omega)-(L-Arginino)succinate + H+ + Diphosphate  (cytosol)
   Genes: Enterobacter_cloacae_GGT036__.RAST.CDS.4024

6. Argininosuccinate Lyase (ARGSL), EC 4.3.2.1
   N(omega)-(L-Arginino)succinate <=> L-arginine + Fumarate  (cytosol)
   Genes: Enterobacter_cloacae_GGT036__.RAST.CDS.4426

7. Asparagine Synthase (Glutamine-Hydrolysing) (ASNS1), EC 6.3.5.4
   L-aspartate + ATP + L-glutamine + H2O => AMP + L-asparagine + L-glutamate + H+ + Diphosphate  (cytosol)
   Genes: Enterobacter_cloacae_GGT036__.RAST.CDS.1250

8. Aspartate Transaminase (ASPTA), EC 2.6.1.1
   2-Oxoglutarate + L-aspartate <=> L-glutamate + Oxaloacetate  (cytosol)
   Genes: Enterobacter_cloacae_GGT036__.RAST.CDS.2148 or Enterobacter_cloacae_GGT036__.RAST.CDS.1060 or Enterobacter_cloacae_GGT036__.RAST.CDS.1518 or Enterobacter_cloacae_GGT036__.RAST.CDS.578

9. asparagine synthetase (ASNS2), EC 6.3.1.1
   L-aspartate + ATP + Ammonium => AMP + L-asparagine + H+ + Diphosphate  (cytosol)
   Genes: Enterobacter_cloacae_GGT036__.RAST.CDS.4534

10. L-aspartase (ASPT), EC 4.3.1.1
   L-aspartate => Fumarate + Ammonium  (cytosol)
   Genes: Enterobacter_cloacae_GGT036__.RAST.CDS.372

Genes: Enterobacter_cloacae_GGT036__.RAST.CDS.1578, Enterobacter_cloacae_GGT036__.RAST.CDS.2712, Enterobacter_cloacae_GGT036__.RAST.CDS.307, Enterobacter_cloacae_GGT036__.RAST.CDS.4426, Enterobacter_cloacae_GGT036__.RAST.CDS.4024, Enterobacter_cloacae_GGT036__.RAST.CDS.1250, Enterobacter_cloacae_GGT036__.RAST.CDS.4534, Enterobacter_cloacae_GGT036__.RAST.CDS.372, Enterobacter_cloacae_GGT036__.RAST.CDS.2148, Enterobacter_cloacae_GGT036__.RAST.CDS.1060, Enterobacter_cloacae_GGT036__.RAST.CDS.1518, Enterobacter_cloacae_GGT036__.RAST.CDS.578, Enterobacter_cloacae_GGT036__.RAST.CDS.2713